AGORA2 Eikenella corrodens ATCC 23834, a genome-scale metabolic model of Eikenella corrodens ATCC 23834: subsystems with one or two reactions

- 4-hydroxybenzoate + proton <-> Carbon dioxide + Phenol in the cytosol. 4 hydroxybenzoate carboxy lyase phenol forming, encoded by g.2194.peg.1724.
Subsystem: Aminobenzoate degradation

- acyl carrier protein + Acetyl-CoA <-> Acetyl-ACP + Coenzyme A in the cytosol. Acetyl Coenzyme A Acp Transacylase (EC 2.3.1.38), encoded by g.2194.peg.85 and g.2194.peg.1708.
- acyl carrier protein + Malonyl-CoA <-> Coenzyme A + Malonyl-[acyl-carrier protein] in the cytosol. Malonyl Coenzyme A-Acp Transacylase (EC 2.3.1.85), encoded by g.2194.peg.1824.
Subsystem: Fatty acid oxidation

- L-cysteinylglycine + Water -> L-cysteine + Glycine in the cytosol. Alanyl Aminopeptidase (Cys-Gly) (EC 3.4.11.1, 3.4.11.2, 3.4.11.23, 3.4.13.-, 3.4.13.18), encoded by g.2194.peg.420 or g.2194.peg.2201 or g.2194.peg.1386 or g.2194.peg.969.
- ATP + gamma-L-Glutamyl-L-cysteine + Glycine -> ADP + Reduced glutathione + proton + hydrogenphosphate in the cytosol. Glutathione Synthetase (EC 6.3.2.3), encoded by g.2194.peg.1373.
Subsystem: Glutathione metabolism

- 2-Carboxy-2,5-dihydro-5-oxofuran-2-acetate + proton -> 5-Oxo-4,5-dihydrofuran-2-acetate + Carbon dioxide in the cytosol. 4-carboxymuconolactone decarboxylase (EC 4.1.1.44), encoded by g.2194.peg.1739.
Subsystem: Benzoate degradation

- dTTP + D-Glucose 1-phosphate + proton -> dTDP-glucose(2-) + Diphosphate in the cytosol. Glucose-1-Phosphate Thymidylyltransferase (EC 2.7.7.24), encoded by g.2194.peg.1920.
- dTDP-glucose(2-) -> dTDP-4-dehydro-6-deoxy-alpha-D-glucose(2-) + Water in the cytosol. DTDPglucose 4, 6-Dehydratase (EC 4.2.1.46), encoded by g.2194.peg.1325.
Subsystem: Nucleotide sugar metabolism

- D-Galactarate -> 5-Dehydro-4-deoxy-D-glucarate + Water in the cytosol. galactarate dehydratase (EC 4.2.1.42), encoded by g.2194.peg.1325.
Subsystem: Ascorbate and aldarate metabolism

- L-Glutamyl-tRNA(Glu) + proton + Nicotinamide adenine dinucleotide phosphate - reduced -> L-Glutamate 1-semialdehyde + Nicotinamide adenine dinucleotide phosphate + tRNA (Glu) in the cytosol. glutamyl-tRNA reductase (EC 1.2.1.70), encoded by g.2194.peg.925.
- ATP + L-glutamate + tRNA (Glu) -> AMP + L-Glutamyl-tRNA(Glu) + Diphosphate in the cytosol. Glutamyl-tRNA synthetase (EC 6.1.1.17), encoded by g.2194.peg.2173.
Subsystem: tRNA Charging

- Carbon dioxide + Water <-> proton + Bicarbonate in the cytosol. Carboxylic Acid Dissociation (EC 4.2.1.1), encoded by g.2194.peg.1979.
Subsystem: Miscellaneous

- Water + selenomethionine <-> 2-Oxobutanoate + Methaneselenol + Ammonium in the cytosol. Cystathionine Gamma-Lyase (EC 4.4.1.1), encoded by 546274.4.870.peg.
- Water + Se-Adenosylselenohomocysteine -> Adenosine + Selenohomocysteine in the cytosol. Se-Adenosylselenohomocysteine Hydrolase (EC 3.3.1.1), encoded by g.2194.peg.617.
Subsystem: Selenoamino acid metabolism

- Water + Isochorismate -> 2,3-Dihydro-2,3-dihydroxybenzoate + Pyruvate in the cytosol. isochorismatase (EC 3.3.2.1), encoded by g.2194.peg.617.
Subsystem: Biosynthesis of siderophore group nonribosomal peptides

- ATP + (R)-mevalonate -> (R)-5-phosphonatomevalonate(3-) + ADP + proton in the cytosol. Mevalonate Kinase (ATP) Cytosol, encoded by g.2194.peg.275.
Subsystem: Squalene and cholesterol synthesis

- Menaquinol 8 [cytosol] + 2 Nitric oxide [periplasm] -> Water [periplasm] + Menaquinone 8 [cytosol] + Nitrous oxide [periplasm]. Nitric oxide reductase (Menaquinol), periplasmatic, no gene assigned.
Subsystem: Drug metabolism

- Water + Diphosphate -> proton + 2 hydrogenphosphate in the cytosol. Inorganic Diphosphatase (EC 3.6.1.1), encoded by g.2194.peg.486.
Subsystem: Oxidative phosphorylation

- Nicotinamide adenine dinucleotide phosphate + Protein dithiol <-> proton + Nicotinamide adenine dinucleotide phosphate - reduced + Protein disulfide in the cytosol. NADPH protein-disulfide oxidoreductase, encoded by g.2194.peg.1736.
- Water + Peptide-L-methionine + Oxidized thioredoxin <-> Peptide-L-methionine (R)-S-oxide + Reduced thioredoxin in the cytosol. Peptide-methionine thioredoxin-disulfide S-oxidoreductase, encoded by g.2194.peg.1026.
Subsystem: Others

- Nicotinamide adenine dinucleotide + All-trans-Retinol <-> proton + Nicotinamide adenine dinucleotide - reduced + All-trans-Retinal in the cytosol. Retinol Dehydrogenase (All-Trans) (EC 1.1.1.1, 1.1.1.105), encoded by g.2194.peg.1654 or g.2194.peg.669.
Subsystem: Vitamin A metabolism

- Water + Sedoheptulose 1,7-bisphosphate -> hydrogenphosphate + Sedoheptulose 7-phosphate in the cytosol. Sedoheptulose 1,7-bisphosphate 1-phosphohydrolase, encoded by g.2194.peg.1240.
Subsystem: Carbon fixation in photosynthetic organisms

- 2 proton + 2 superoxide -> Hydrogen peroxide + O2 in the cytosol. Superoxide Dismutase (EC 1.15.1.1), encoded by g.2194.peg.1968.
- Hydrogen peroxide + Reduced thioredoxin -> 2 Water + Oxidized thioredoxin in the cytosol. hydrogen peroxide reductase (thioredoxin) (EC 1.11.1.7), encoded by g.2194.peg.56 or g.2194.peg.1908.
Subsystem: ROS detoxification

- proton + Nicotinamide adenine dinucleotide phosphate - reduced + Oxidized thioredoxin <-> Nicotinamide adenine dinucleotide phosphate + Reduced thioredoxin in the cytosol. Thioredoxin reductase (EC 1.8.1.9), encoded by g.2194.peg.1942.
Subsystem: Sulfur metabolism

- 5-Phospho-alpha-D-ribose 1-diphosphate + Xanthine -> Diphosphate + Xanthosine 5-phosphate in the cytosol. xanthine phosphoribosyltransferase (EC 2.4.2.22, 2.4.2.8), encoded by g.2194.peg.609 or g.2194.peg.854.
Subsystem: Purine catabolism

- Nicotinamide adenine dinucleotide + 5beta-cholestane-3alpha,7alpha,26-triol <-> proton + Nicotinamide adenine dinucleotide - reduced + 3alpha,7alpha-dihydroxy-5beta-cholestan-26-al in the cytosol. Alcohol Dehydrogenase Bile Acid Biosynthesis, encoded by g.2194.peg.669 or g.2194.peg.1654.
Subsystem: Bile acid synthesis